Dimethylallyl diphosphate biosynthesis in Phreatobacter oligotrophus

Class: Isoprenoid biosynthesis. Proteins placed by automatic annotation (unreviewed entries).

Sub-pathway: dimethylallyl diphosphate from (2E)-4-hydroxy-3-methylbutenyl diphosphate
Step 1 of 1: 4-hydroxy-3-methylbut-2-enyl diphosphate reductase (EC 1.17.7.4). Genes: ispH (C8P69_105138, A0A2T4Z2K3)
  isopentenyl diphosphate + 2 oxidized [2Fe-2S]-[ferredoxin] + H2O = (2E)-4-hydroxy-3-methylbut-2-enyl diphosphate + 2 reduced [2Fe-2S]-[ferredoxin] + 2 H(+) [RHEA:24488]
  dimethylallyl diphosphate + 2 oxidized [2Fe-2S]-[ferredoxin] + H2O = (2E)-4-hydroxy-3-methylbut-2-enyl diphosphate + 2 reduced [2Fe-2S]-[ferredoxin] + 2 H(+) [RHEA:24825]
Step 1 of 1: 4-hydroxy-3-methylbut-2-enyl diphosphate reductase (EC 1.17.7.4). Genes: ispH (C8P69_106221, A0A2T4Z1E9)
  dimethylallyl diphosphate + 2 oxidized [2Fe-2S]-[ferredoxin] + H2O = (2E)-4-hydroxy-3-methylbut-2-enyl diphosphate + 2 reduced [2Fe-2S]-[ferredoxin] + 2 H(+) [RHEA:24825]
  isopentenyl diphosphate + 2 oxidized [2Fe-2S]-[ferredoxin] + H2O = (2E)-4-hydroxy-3-methylbut-2-enyl diphosphate + 2 reduced [2Fe-2S]-[ferredoxin] + 2 H(+) [RHEA:24488]
